# C5-Branched dibasic acid metabolism - Taurinivorans muris
KEGG pathway tmur00660
Organism: Taurinivorans muris (Prokaryotes > Bacteria > Thermodesulfobacteriota > Taurinivorans)
The steps and any description are KEGG's general ones. This genome's genes are matched to them by orthology.
Class: Metabolism > Carbohydrate metabolism

Isoleucine biosynthesis, pyruvate => 2-oxobutanoate (module M00535, partly present):
Step 1: Pyruvate => (R)-2-Methylmalate. Reaction R07399. No gene is listed for this step.
Step 2: (R)-2-Methylmalate <=> 2-Methylmaleate. (R)-2-Methylmalate <=> 2-Methylmaleate + H2O (R03896, EC 4.2.1.35). Catalysed by 3-isopropylmalate/(R)-2-methylmalate dehydratase large subunit: leuC (JBF11_07345); 3-isopropylmalate/(R)-2-methylmalate dehydratase small subunit: JBF11_07350.
Step 3: 2-Methylmaleate <=> D-erythro-3-Methylmalate. 2-Methylmaleate + H2O <=> D-erythro-3-Methylmalate (R03898, EC 4.2.1.35). Catalysed by 3-isopropylmalate/(R)-2-methylmalate dehydratase large subunit: leuC; 3-isopropylmalate/(R)-2-methylmalate dehydratase small subunit: JBF11_07350.
Step 4: D-erythro-3-Methylmalate <=> 2-Oxobutanoate. 2-Oxobutanoate + CO2 + NADH + H+ <=> D-erythro-3-Methylmalate + NAD+ (R00994, EC 1.1.1.85). Catalysed by 3-isopropylmalate dehydrogenase: leuB (JBF11_07685).

Further reactions:
* Pyruvate => (S)-2-Acetolactate. (S)-2-Acetolactate + CO2 <=> 2 Pyruvate (R00226, EC 2.2.1.6). Catalysed by acetolactate synthase I/II/III large subunit: ilvB (JBF11_02320); acetolactate synthase I/III small subunit: ilvN (JBF11_02325).
